Target: Rpl17-ps11
Organism: Rattus norvegicus (translated from human by orthology)
Evidence: text mining, prediction, high-throughput screens or automatic expansion of pathway diagrams; not curated as such by hand
Identifier: A0A8I5ZRW8

Text-mined or predicted regulation:
1. Transcription factors without a cited paper, each regulates transcription of Rpl17-ps11: A6HJD2, A6JMJ5, Taf1 [ENCODE-proximal]